Organism: Triticum turgidum
Source: MapMan bin assignment (PLAZA 5.0)

Subgroup 1 (2):
TRITD2Bv1G163630, TRITD2Av1G200310

Subgroup 2 (6):
TRITD1Av1G159840, TRITD4Av1G036350, TRITD7Bv1G204880, TRITD4Bv1G133900, TRITD7Av1G254960, TRITD1Bv1G145350

Subgroup 3 (4):
TRITD4Av1G200830, TRITD4Bv1G005230, TRITD7Av1G236900, TRITD7Bv1G185560

Subgroup 4 (77):
TRITD1Av1G006800, TRITD1Av1G033850, TRITD1Av1G086410, TRITD1Av1G108460, TRITD1Av1G124120, TRITD1Av1G129480, TRITD1Av1G180670, TRITD1Bv1G009160, TRITD1Bv1G042670, TRITD1Bv1G088600, TRITD1Bv1G109310, TRITD1Bv1G116660, TRITD1Bv1G167590, TRITD2Av1G035720, TRITD2Av1G038950, TRITD2Av1G168440, TRITD2Av1G222060, TRITD2Av1G288650, TRITD2Av1G288700, TRITD2Bv1G045490, TRITD2Bv1G052340, TRITD2Bv1G184170, TRITD2Bv1G257410, TRITD3Av1G214150, TRITD3Av1G221530,
TRITD3Av1G230780, TRITD3Av1G238410, TRITD3Av1G259790, TRITD3Av1G260340, TRITD3Av1G260360, TRITD3Av1G274910, TRITD3Av1G285630, TRITD3Bv1G176590, TRITD3Bv1G197480, TRITD3Bv1G208200, TRITD3Bv1G217330, TRITD3Bv1G228250, TRITD3Bv1G253170, TRITD3Bv1G253180, TRITD3Bv1G253690, TRITD3Bv1G254530, TRITD3Bv1G254810, TRITD3Bv1G270030, TRITD3Bv1G280790, TRITD4Av1G003030, TRITD4Av1G019730, TRITD4Av1G044080, TRITD4Av1G200200, TRITD4Bv1G006510, TRITD4Bv1G127030,
TRITD4Bv1G151200, TRITD4Bv1G171550, TRITD5Av1G004270, TRITD5Av1G021950, TRITD5Av1G062610, TRITD5Av1G197270, TRITD5Bv1G003150, TRITD5Bv1G022310, TRITD5Bv1G065880, TRITD5Bv1G190380, TRITD6Av1G152160, TRITD6Av1G160090, TRITD6Av1G208790, TRITD6Bv1G138340, TRITD6Bv1G146070, TRITD6Bv1G205020, TRITD7Av1G015270, TRITD7Av1G044330, TRITD7Av1G086880, TRITD7Av1G146770, TRITD7Av1G160300, TRITD7Av1G205240, TRITD7Bv1G017890, TRITD7Bv1G061230, TRITD7Bv1G107490,
TRITD7Bv1G118530, TRITD7Bv1G159420

Subgroup 5 (218):
TRITD1Av1G002690, TRITD1Av1G038860, TRITD1Av1G044970, TRITD1Av1G053400, TRITD1Av1G104550, TRITD1Av1G132030, TRITD1Av1G133700, TRITD1Av1G146070, TRITD1Av1G148190, TRITD1Av1G184120, TRITD1Av1G210720, TRITD1Av1G218110, TRITD1Av1G231030, TRITD1Bv1G006740, TRITD1Bv1G051140, TRITD1Bv1G054790, TRITD1Bv1G055330, TRITD1Bv1G061940, TRITD1Bv1G066370, TRITD1Bv1G105190, TRITD1Bv1G127960, TRITD1Bv1G137690, TRITD1Bv1G137780, TRITD1Bv1G172170, TRITD1Bv1G203190,
TRITD1Bv1G203780, TRITD1Bv1G213640, TRITD1Bv1G228420, TRITD2Av1G005660, TRITD2Av1G103450, TRITD2Av1G106580, TRITD2Av1G182520, TRITD2Av1G190600, TRITD2Av1G193580, TRITD2Av1G193590, TRITD2Av1G233820, TRITD2Av1G235780, TRITD2Av1G236120, TRITD2Av1G236670, TRITD2Av1G252330, TRITD2Av1G257940, TRITD2Av1G263580, TRITD2Av1G271170, TRITD2Av1G275840, TRITD2Av1G276190, TRITD2Bv1G001610, TRITD2Bv1G006510, TRITD2Bv1G103580, TRITD2Bv1G156290, TRITD2Bv1G159380,
TRITD2Bv1G159530, TRITD2Bv1G196050, TRITD2Bv1G197720, TRITD2Bv1G198020, TRITD2Bv1G198700, TRITD2Bv1G213460, TRITD2Bv1G218160, TRITD2Bv1G220430, TRITD2Bv1G226220, TRITD2Bv1G234400, TRITD2Bv1G239650, TRITD2Bv1G240180, TRITD3Av1G031180, TRITD3Av1G054500, TRITD3Av1G054540, TRITD3Av1G054650, TRITD3Av1G054700, TRITD3Av1G054770, TRITD3Av1G165790, TRITD3Av1G173960, TRITD3Av1G189690, TRITD3Av1G205080, TRITD3Av1G214400, TRITD3Av1G236900, TRITD3Av1G249700,
TRITD3Av1G256940, TRITD3Av1G282820, TRITD3Bv1G005930, TRITD3Bv1G005950, TRITD3Bv1G005970, TRITD3Bv1G037470, TRITD3Bv1G048950, TRITD3Bv1G061550, TRITD3Bv1G061560, TRITD3Bv1G061650, TRITD3Bv1G061720, TRITD3Bv1G141930, TRITD3Bv1G154670, TRITD3Bv1G172760, TRITD3Bv1G185820, TRITD3Bv1G197610, TRITD3Bv1G241230, TRITD3Bv1G249740, TRITD3Bv1G264830, TRITD4Av1G043240, TRITD4Av1G048880, TRITD4Av1G054680, TRITD4Av1G054730, TRITD4Av1G145030, TRITD4Av1G165060,
TRITD4Av1G214290, TRITD4Av1G226130, TRITD4Av1G226150, TRITD4Av1G229810, TRITD4Av1G250010, TRITD4Av1G263080, TRITD4Bv1G049580, TRITD4Bv1G118810, TRITD4Bv1G118870, TRITD4Bv1G124130, TRITD4Bv1G127830, TRITD4Bv1G175840, TRITD4Bv1G181060, TRITD5Av1G030530, TRITD5Av1G098780, TRITD5Av1G110740, TRITD5Av1G132870, TRITD5Av1G139810, TRITD5Av1G152240, TRITD5Av1G152310, TRITD5Av1G179130, TRITD5Av1G184050, TRITD5Av1G215600, TRITD5Av1G228990, TRITD5Av1G229910,
TRITD5Bv1G029950, TRITD5Bv1G092110, TRITD5Bv1G112380, TRITD5Bv1G120000, TRITD5Bv1G141330, TRITD5Bv1G168200, TRITD5Bv1G173430, TRITD5Bv1G211960, TRITD5Bv1G216870, TRITD5Bv1G228230, TRITD5Bv1G229280, TRITD6Av1G026000, TRITD6Av1G039480, TRITD6Av1G040440, TRITD6Av1G051760, TRITD6Av1G073540, TRITD6Av1G163020, TRITD6Av1G164030, TRITD6Av1G165720, TRITD6Av1G168570, TRITD6Av1G181970, TRITD6Av1G185110, TRITD6Av1G189430, TRITD6Av1G193300, TRITD6Av1G208780,
TRITD6Av1G226700, TRITD6Bv1G015090, TRITD6Bv1G039320, TRITD6Bv1G039450, TRITD6Bv1G052700, TRITD6Bv1G063920, TRITD6Bv1G116000, TRITD6Bv1G148800, TRITD6Bv1G149540, TRITD6Bv1G150960, TRITD6Bv1G154260, TRITD6Bv1G174370, TRITD6Bv1G179680, TRITD6Bv1G185080, TRITD6Bv1G202610, TRITD6Bv1G204950, TRITD7Av1G001870, TRITD7Av1G013210, TRITD7Av1G038610, TRITD7Av1G047790, TRITD7Av1G049760, TRITD7Av1G062700, TRITD7Av1G063230, TRITD7Av1G097670, TRITD7Av1G110090,
TRITD7Av1G114120, TRITD7Av1G115130, TRITD7Av1G185960, TRITD7Av1G186160, TRITD7Av1G186630, TRITD7Av1G186850, TRITD7Av1G186890, TRITD7Av1G188930, TRITD7Av1G230510, TRITD7Av1G230870, TRITD7Av1G269480, TRITD7Av1G271690, TRITD7Av1G277320, TRITD7Av1G277340, TRITD7Av1G277390, TRITD7Av1G277400, TRITD7Av1G277420, TRITD7Bv1G011180, TRITD7Bv1G021610, TRITD7Bv1G023310, TRITD7Bv1G032920, TRITD7Bv1G039570, TRITD7Bv1G040000, TRITD7Bv1G071730, TRITD7Bv1G080930,
TRITD7Bv1G085630, TRITD7Bv1G086000, TRITD7Bv1G134380, TRITD7Bv1G134390, TRITD7Bv1G134430, TRITD7Bv1G134470, TRITD7Bv1G134550, TRITD7Bv1G134790, TRITD7Bv1G155380, TRITD7Bv1G180040, TRITD7Bv1G180500, TRITD7Bv1G197920, TRITD7Bv1G221910, TRITD7Bv1G224270, TRITD7Bv1G230870, TRITD7Bv1G230910, TRITD7Bv1G230930, TRITD7Bv1G230940

Subgroup 6 (25):
TRITD1Av1G134320, TRITD1Av1G144540, TRITD1Av1G217080, TRITD1Bv1G007940, TRITD1Bv1G128220, TRITD1Bv1G136570, TRITD1Bv1G204860, TRITD2Av1G008830, TRITD2Bv1G012090, TRITD3Av1G000130, TRITD3Av1G175550, TRITD3Av1G233200, TRITD3Bv1G005160, TRITD3Bv1G016890, TRITD3Bv1G221660, TRITD4Av1G118610, TRITD4Bv1G066930, TRITD5Av1G145320, TRITD5Bv1G134930, TRITD5Bv1G234980, TRITD6Av1G000580, TRITD6Bv1G000680, TRITD7Av1G246570, TRITD7Bv1G088970, TRITD7Bv1G194640

Subgroup 7 (25):
TRITD6Bv1G034300, TRITD3Bv1G007780, TRITD3Bv1G012720, TRITD3Av1G067480, TRITD3Bv1G013050, TRITD3Bv1G013030, TRITD3Bv1G007590, TRITD6Av1G022810, TRITD3Bv1G013150, TRITD7Bv1G171980, TRITD1Av1G078540, TRITD7Av1G177030, TRITD3Bv1G268200, TRITD2Bv1G046730, TRITD1Av1G018740, TRITD4Av1G100730, TRITD7Bv1G138910, TRITD4Bv1G094280, TRITD3Av1G005480, TRITD1Bv1G081180, TRITD1Av1G218640, TRITD3Av1G005520, TRITD2Av1G036400, TRITD3Bv1G076640, TRITD3Bv1G012690

Subgroup 8 (5):
TRITD6Av1G091060, TRITD6Bv1G096950, TRITD7Av1G261430, TRITD7Bv1G002890, TRITD7Bv1G211620

Subgroup 9 (4):
TRITD1Av1G031150, TRITD1Bv1G040070, TRITD5Av1G138890, TRITD5Bv1G118830

Subgroup 10 (2):
TRITD2Bv1G096630 TRITD2Av1G096340

MapMan bin: Protein homeostasis > ubiquitin-proteasome system > ubiquitin-fold protein conjugation > ubiquitin conjugation (ubiquitylation) > ubiquitin-ligase E3 activities > RING-domain E3 ligase activities
Identifier: 19.2.2.1.4.3
Parent bin: Protein homeostasis > ubiquitin-proteasome system > ubiquitin-fold protein conjugation > ubiquitin conjugation (ubiquitylation) > ubiquitin-ligase E3 activities
Child terms with annotated genes: Protein homeostasis > ubiquitin-proteasome system > ubiquitin-fold protein conjugation > ubiquitin conjugation (ubiquitylation) > ubiquitin-ligase E3 activities > RING-domain E3 ligase activities > RING-C2-class E3 ligase (2); Protein homeostasis > ubiquitin-proteasome system > ubiquitin-fold protein conjugation > ubiquitin conjugation (ubiquitylation) > ubiquitin-ligase E3 activities > RING-domain E3 ligase activities > E3 ubiquitin ligase (LOG2/LUL) (6); Protein homeostasis > ubiquitin-proteasome system > ubiquitin-fold protein conjugation > ubiquitin conjugation (ubiquitylation) > ubiquitin-ligase E3 activities > RING-domain E3 ligase activities > E3 ubiquitin ligase (BRG) (4); Protein homeostasis > ubiquitin-proteasome system > ubiquitin-fold protein conjugation > ubiquitin conjugation (ubiquitylation) > ubiquitin-ligase E3 activities > RING-domain E3 ligase activities > RING-HC-class E3 ligase (77); Protein homeostasis > ubiquitin-proteasome system > ubiquitin-fold protein conjugation > ubiquitin conjugation (ubiquitylation) > ubiquitin-ligase E3 activities > RING-domain E3 ligase activities > RING-H2-class ligase activities (218); Protein homeostasis > ubiquitin-proteasome system > ubiquitin-fold protein conjugation > ubiquitin conjugation (ubiquitylation) > ubiquitin-ligase E3 activities > RING-domain E3 ligase activities > RING-v-class E3 ligase (25); Protein homeostasis > ubiquitin-proteasome system > ubiquitin-fold protein conjugation > ubiquitin conjugation (ubiquitylation) > ubiquitin-ligase E3 activities > RING-domain E3 ligase activities > E3 ubiquitin ligase (SINA) (25); Protein homeostasis > ubiquitin-proteasome system > ubiquitin-fold protein conjugation > ubiquitin conjugation (ubiquitylation) > ubiquitin-ligase E3 activities > RING-domain E3 ligase activities > E3 ubiquitin ligase (DA2) (5); Protein homeostasis > ubiquitin-proteasome system > ubiquitin-fold protein conjugation > ubiquitin conjugation (ubiquitylation) > ubiquitin-ligase E3 activities > RING-domain E3 ligase activities > E3 ubiquitin ligase (PIR) (4); Protein homeostasis > ubiquitin-proteasome system > ubiquitin-fold protein conjugation > ubiquitin conjugation (ubiquitylation) > ubiquitin-ligase E3 activities > RING-domain E3 ligase activities > E3 ubiquitin ligase (FLY) (2)
